Homoserine biosynthesis

Organism: Chondrus crispus
Source: Plant Reactome R-CCR-1119295; GO: L-homoserine biosynthetic process (GO:0009090)

Inferred computationally, by protein orthology, from the curated rice pathway; names of forms and residue numbers follow that pathway's proteins.

Parent pathway: Amino acid biosynthesis

Steps in order:

Step 1: aspartate kinase
Reaction: L-Asp + ATP -> L-aspartyl-4-phosphate + ADP
Location: cytosol
Catalyst: aspartate kinase, aspartate kinase activity (EC 2.7.2.4)
Where:
  L-Asp = L-aspartate(1-)
  L-aspartyl-4-phosphate = 4-phospho-L-aspartic acid
  aspartate kinase = any of CHC_T00002228001, CHC_T00008550001
Leads to: step 2

Step 2: aspartate-semialdehyde dehydrogenase
Reaction: L-aspartyl-4-phosphate + NADPH + H+ -> L-aspartate-semialdehyde + NADP+ + Pi
Location: cytosol
Catalyst: CHC_T00009278001, aspartate-semialdehyde dehydrogenase (NADP+) activity (EC 1.2.1.11)
Where:
  L-aspartate-semialdehyde = L-aspartic 4-semialdehyde
Leads to: step 3

Step 3: homoserine dehydrogenase
Reaction: L-aspartate-semialdehyde + H+ + NAD(P)H -> homoserine + NAD(P)+
Location: cytosol
Catalyst: CHC_T00008550001, homoserine dehydrogenase activity (EC 1.1.1.3)
Where:
  NAD(P)H = any of NADH, NADPH
  homoserine = L-homoserine
  NAD(P)+ = any of NAD+, NADP+

Participating genes (3): CHC_T00002228001, CHC_T00008550001, CHC_T00009278001